# Phytohormone action > abscisic acid > biosynthesis > xanthoxin oxidase molybdopterin sulfurase (ABA3)

Organism: Elaeis guineensis
Source: MapMan bin assignment (PLAZA 5.0)

Genes assigned to this bin (2):
- p5.00_sc00181_p0036
- p5.00_sc00181_p0034

Identifier: 11.1.1.6
Parent bin: Phytohormone action > abscisic acid > biosynthesis
